MapMan bin: Vesicle trafficking > Coat protein I (COPI) coatomer machinery > coat protein complex > cargo adaptor F-subcomplex
Species: Arabidopsis thaliana
Database: MapMan bin assignment (Mercator4 X4, Ensembl Plants 39)
Identifier: 22.3.1.4
Parent bin: Vesicle trafficking > Coat protein I (COPI) coatomer machinery > coat protein complex
Child terms with annotated genes: Vesicle trafficking > Coat protein I (COPI) coatomer machinery > coat protein complex > cargo adaptor F-subcomplex > beta subunit (2); Vesicle trafficking > Coat protein I (COPI) coatomer machinery > coat protein complex > cargo adaptor F-subcomplex > gamma subunit (1); Vesicle trafficking > Coat protein I (COPI) coatomer machinery > coat protein complex > cargo adaptor F-subcomplex > delta subunit (1); Vesicle trafficking > Coat protein I (COPI) coatomer machinery > coat protein complex > cargo adaptor F-subcomplex > zeta subunit (1)

Vesicle trafficking > Coat protein I (COPI) coatomer machinery > coat protein complex > cargo adaptor F-subcomplex > beta subunit (2):
AT4G31480, AT4G31490

Vesicle trafficking > Coat protein I (COPI) coatomer machinery > coat protein complex > cargo adaptor F-subcomplex > gamma subunit (1):
AT2G16200

Vesicle trafficking > Coat protein I (COPI) coatomer machinery > coat protein complex > cargo adaptor F-subcomplex > delta subunit (1):
AT5G05010

Vesicle trafficking > Coat protein I (COPI) coatomer machinery > coat protein complex > cargo adaptor F-subcomplex > zeta subunit (1):
- AT3G09800 (SNARE-like superfamily protein)
